MapMan bin: Cellular respiration > oxidative phosphorylation > cytochrome c oxidase complex > accessory assembly components > metallochaperone component HCC/SCO1
Species: Schrenkiella parvula
Database: MapMan bin assignment (PLAZA 5.0)
Identifier: 2.4.5.2.9
Parent bin: Cellular respiration > oxidative phosphorylation > cytochrome c oxidase complex > accessory assembly components

Genes assigned to this bin (2):
- Sp3g07370
- Sp7g36150
